Organism: Saccharum spontaneum
Source: MapMan bin assignment (PLAZA 5.0)

Component (2):
Sspon.04G0032390-2D, Sspon.04G0032390-1C

Positioning component (5):
Sspon.02G0044520-1B, Sspon.02G0044520-2C, Sspon.07G0000260-1P, Sspon.07G0000260-2B, Sspon.07G0000260-3C

MapMan bin: Protein biosynthesis > translation initiation > eIF2A-eIF5B initiator tRNA carrier complex
Identifier: 17.4.3
Parent bin: Protein biosynthesis > translation initiation
Child terms with annotated genes: Protein biosynthesis > translation initiation > eIF2A-eIF5B initiator tRNA carrier complex > component eIF2A (2); Protein biosynthesis > translation initiation > eIF2A-eIF5B initiator tRNA carrier complex > Met-tRNA positioning component eIF5B (5)
